Glycerophospholipid metabolism - Kribbella flavida
KEGG pathway kfl00564
Organism: Kribbella flavida (Prokaryotes > Bacteria > Actinomycetota > Kribbella)
Genes are placed on KEGG's reference pathway by orthology. The organism may not use every step.
Class: Metabolism > Lipid metabolism

Reactions:
  Phosphatidate => CDP-diacylglycerol. CTP + Phosphatidate <=> Diphosphate + CDP-diacylglycerol (R01799, EC 2.7.7.41). Catalysed by phosphatidate cytidylyltransferase: Kfla_4741.
  1,2-Diacyl-sn-glycerol => Phosphatidate. ATP + 1,2-Diacyl-sn-glycerol <=> ADP + Phosphatidate (R02240, EC 2.7.1.107). Catalysed by diacylglycerol kinase (ATP): Kfla_5094.
  Phosphatidylcholine => Choline phosphate + 1,2-Diacyl-sn-glycerol. Phosphatidylcholine + H2O <=> 1,2-Diacyl-sn-glycerol + Choline phosphate (R01312, EC 3.1.4.3). Catalysed by phospholipase C: Kfla_2643.
  sn-Glycero-3-phosphocholine => sn-Glycerol 3-phosphate + Choline. sn-Glycero-3-phosphocholine + H2O <=> Choline + sn-Glycerol 3-phosphate (R01030, EC 3.1.4.46). Catalysed by glycerophosphoryl diester phosphodiesterase: Kfla_0191, Kfla_1288, Kfla_1990, Kfla_3595, Kfla_4578, Kfla_4699, Kfla_5994, Kfla_6643.
  sn-Glycerol 3-phosphate <=> Glycerone phosphate. sn-Glycerol 3-phosphate + NAD+ <=> Glycerone phosphate + NADH + H+ (R00842, EC 1.1.1.94). Catalysed by glycerol-3-phosphate dehydrogenase (NAD(P)+): Kfla_4851.
  1-Acyl-sn-glycerol 3-phosphate => Phosphatidate. Phosphatidate + CoA <=> 1-Acyl-sn-glycerol 3-phosphate + Acyl-CoA (R02241, EC 2.3.1.51). Catalysed by 1-acyl-sn-glycerol-3-phosphate acyltransferase: Kfla_2318, Kfla_2829, Kfla_3041, Kfla_3236.
  Glycerone phosphate => sn-Glycerol 1-phosphate. sn-Glycerol 1-phosphate + NAD+ <=> Glycerone phosphate + NADH + H+ (R05679, EC 1.1.1.261). Catalysed by glycerol-1-phosphate dehydrogenase [NAD(P)+]: Kfla_1570.
  Glycerone phosphate => sn-Glycerol 1-phosphate. sn-Glycerol 1-phosphate + NADP+ <=> Glycerone phosphate + NADPH + H+ (R05680, EC 1.1.1.261). Catalysed by glycerol-1-phosphate dehydrogenase [NAD(P)+]: Kfla_1570.
  sn-Glycerol 3-phosphate <=> Glycerone phosphate. sn-Glycerol 3-phosphate + NADP+ <=> Glycerone phosphate + NADPH + H+ (R00844, EC 1.1.1.94). Catalysed by glycerol-3-phosphate dehydrogenase (NAD(P)+): Kfla_4851.
  sn-Glycerol 3-phosphate <=> Glycerone phosphate. sn-Glycerol 3-phosphate + FAD <=> Glycerone phosphate + FADH2 (R00848, EC 1.1.5.3). Catalysed by glycerol-3-phosphate dehydrogenase: Kfla_0024, Kfla_3197.
  sn-Glycerol 3-phosphate => CDP-glycerol. CTP + sn-Glycerol 3-phosphate <=> Diphosphate + CDP-glycerol (R00856, EC 2.7.7.39). Catalysed by glycerol-3-phosphate cytidylyltransferase: Kfla_2761.
  Phosphatidylethanolamine => Ethanolamine phosphate + 1,2-Diacyl-sn-glycerol. Phosphatidylethanolamine + H2O <=> 1,2-Diacyl-sn-glycerol + Ethanolamine phosphate (R02052, EC 3.1.4.3). Catalysed by phospholipase C: Kfla_2643.
  sn-Glycero-3-phosphoethanolamine => Ethanolamine + sn-Glycerol 3-phosphate. sn-Glycero-3-phosphoethanolamine + H2O <=> Ethanolamine + sn-Glycerol 3-phosphate (R01470, EC 3.1.4.46). Catalysed by glycerophosphoryl diester phosphodiesterase: Kfla_0191, Kfla_1288, Kfla_1990, Kfla_3595, Kfla_4578, Kfla_4699, Kfla_5994, Kfla_6643.
  CDP-diacylglycerol => Phosphatidylglycerophosphate. CDP-diacylglycerol + sn-Glycerol 3-phosphate <=> CMP + Phosphatidylglycerophosphate (R01801, EC 2.7.8.5). Catalysed by CDP-diacylglycerol---glycerol-3-phosphate 3-phosphatidyltransferase: Kfla_2994.
  Phosphatidylglycerol => 1,2-Diacyl-sn-glycerol + 1,2-Diacyl-sn-glycerol. Phosphatidylglycerol + H2O <=> 1,2-Diacyl-sn-glycerol + sn-Glycerol 3-phosphate (R02027, EC 3.1.4.3). Catalysed by phospholipase C: Kfla_2643.
  CDP-diacylglycerol + Phosphatidylglycerol => Cardiolipin. Phosphatidylglycerol + CDP-diacylglycerol <=> Cardiolipin + CMP (R02030, EC 2.7.8.41). Catalysed by cardiolipin synthase (CMP-forming): Kfla_3168.
  CDP-diacylglycerol => Phosphatidylcholine. CDP-diacylglycerol + Choline <=> CMP + Phosphatidylcholine (R05794, EC 2.7.8.24). Catalysed by phosphatidylcholine synthase: Kfla_2262.
